A KEGG organism pathway
Organism: Natronorubrum bangense (Prokaryotes > Archaea > Methanobacteriota > Natronorubrum)
Genes are placed on KEGG's reference pathway by orthology. The organism may not use every step.

## Reactions
* 5-Oxopentanoate <=> Glutarate. 5-Oxopentanoate + NAD+ + H2O <=> Glutarate + NADH + H+ (R02401, EC 1.2.1.20). Catalysed by succinate-semialdehyde dehydrogenase / glutarate-semialdehyde dehydrogenase: DV706_05670.
* Glutaryl-CoA => Crotonoyl-CoA. Glutaryl-CoA + Electron-transferring flavoprotein <=> Crotonoyl-CoA + Reduced electron-transferring flavoprotein + CO2 (R02488, EC 1.3.8.6). Catalysed by glutaryl-CoA dehydrogenase: DV706_05305, DV706_17645.
* Acetoacetyl-CoA => Acetyl-CoA. 2 Acetyl-CoA <=> CoA + Acetoacetyl-CoA (R00238, EC 2.3.1.9). Catalysed by acetyl-CoA C-acetyltransferase: DV706_19395, DV706_20340, DV706_15220, DV706_19745, DV706_03080, DV706_07335, DV706_02030.
* Enzyme N6-(dihydrolipoyl)lysine => Enzyme N6-(lipoyl)lysine. Enzyme N6-(dihydrolipoyl)lysine + NAD+ <=> Enzyme N6-(lipoyl)lysine + NADH + H+ (R07618, EC 1.8.1.4). Catalysed by dihydrolipoyl dehydrogenase: lpdA (DV706_06270).
* (S)-5-Amino-3-oxohexanoic acid => Acetoacetate + L-3-Aminobutyryl-CoA. (S)-5-Amino-3-oxohexanoic acid + Acetyl-CoA <=> L-3-Aminobutyryl-CoA + Acetoacetate (R10564, EC 2.3.1.247). Catalysed by 3-keto-5-aminohexanoate cleavage enzyme: DV706_17370.
* 4-Trimethylammoniobutanal => 4-Trimethylammoniobutanoate. 4-Trimethylammoniobutanal + NAD+ + H2O <=> 4-Trimethylammoniobutanoate + NADH + H+ (R03283, EC 1.2.1.3). Catalysed by aldehyde dehydrogenase (NAD+): DV706_01565, DV706_15880, DV706_01390, DV706_15705, DV706_17325, DV706_09875.

Name of this pathway: Lysine degradation - Natronorubrum bangense
KEGG pathway nbg00310
Class: Metabolism > Amino acid metabolism
